A KEGG organism pathway
Organism: Ceratosolen solmsi marchali (fig wasp) (Eukaryotes > Animals > Insects > Hymenoptera)
Derived from the reference map by orthology, which does not show that the pathway is active here.

Reaction sequence 1
1) D-Mannose => D-Mannose 6-phosphate. ATP + D-Mannose <=> ADP + D-Mannose 6-phosphate (R01326, EC 2.7.1.1). Catalysed by hexokinase: Hex-A (105368881).
2) D-Mannose 6-phosphate <=> D-Mannose 1-phosphate (R01818, EC 5.4.2.8). Catalysed by phosphomannomutase: Pmm2 (105362364).
3) D-Mannose 1-phosphate => GDP-mannose. GTP + D-Mannose 1-phosphate <=> Diphosphate + GDP-mannose (R00885, EC 2.7.7.13). Catalysed by mannose-1-phosphate guanylyltransferase: Gmppa (105363965), Gmppb (105368278).

Reaction sequence 2
1) GDP-mannose => GDP-4-dehydro-6-deoxy-D-mannose. GDP-mannose <=> GDP-4-dehydro-6-deoxy-D-mannose + H2O (R00888, EC 4.2.1.47). Catalysed by GDPmannose 4,6-dehydratase: Gmd (105360104).
2) GDP-4-dehydro-6-deoxy-D-mannose => GDP-L-fucose. GDP-L-fucose + NADP+ <=> GDP-4-dehydro-6-deoxy-D-mannose + NADPH + H+ (R05692, EC 1.1.1.271). Catalysed by GDP-L-fucose synthase: Gmer (105365323).

Further reactions
D-Fructose 6-phosphate <=> D-Mannose 6-phosphate. D-Mannose 6-phosphate <=> D-Fructose 6-phosphate (R00772, EC 5.3.1.8). Catalysed by mannose-6-phosphate isomerase: Mpi (105368250).
D-Fructose => D-Fructose 6-phosphate. ATP + D-Fructose <=> ADP + D-Fructose 6-phosphate (R00760, EC 2.7.1.1). Catalysed by hexokinase: Hex-A.
D-Fructose 6-phosphate => D-Fructose 1,6-bisphosphate. ATP + D-Fructose 6-phosphate <=> ADP + D-Fructose 1,6-bisphosphate (R00756, EC 2.7.1.11). Catalysed by 6-phosphofructokinase 1: Pfk (105363131).
D-Fructose 1,6-bisphosphate => D-Fructose 6-phosphate. D-Fructose 1,6-bisphosphate + H2O <=> D-Fructose 6-phosphate + Orthophosphate (R00762, EC 3.1.3.11). Catalysed by fructose-1,6-bisphosphatase I: fbp (105368192).
D-Fructose 1,6-bisphosphate <=> D-Glyceraldehyde 3-phosphate. D-Fructose 1,6-bisphosphate <=> Glycerone phosphate + D-Glyceraldehyde 3-phosphate (R01068, EC 4.1.2.13). Catalysed by fructose-bisphosphate aldolase, class I: Ald1 (105362574).
D-Glyceraldehyde 3-phosphate <=> Glycerone phosphate (R01015, EC 5.3.1.1). Catalysed by triosephosphate isomerase (TIM): Tpi (105365886).
beta-D-Fructose 2,6-bisphosphate => D-Fructose 6-phosphate. beta-D-Fructose 2,6-bisphosphate + H2O <=> D-Fructose 6-phosphate + Orthophosphate (R00763, EC 3.1.3.46). Catalysed by 6-phosphofructo-2-kinase / fructose-2,6-biphosphatase 3: 105368152; 6-phosphofructo-2-kinase / fructose-2,6-biphosphatase 2: Pfrx (105364524).
D-Fructose => D-Fructose 1-phosphate. ATP + D-Fructose <=> ADP + D-Fructose 1-phosphate (R00866, EC 2.7.1.3). Catalysed by ketohexokinase: 105360991.
D-Fructose 1-phosphate <=> Glycerone phosphate + D-Glyceraldehyde (R02568, EC 4.1.2.13). Catalysed by fructose-bisphosphate aldolase, class I: Ald1.
beta-D-Fructose 2,6-bisphosphate => beta-D-Fructose 6-phosphate. beta-D-Fructose 2,6-bisphosphate + H2O <=> beta-D-Fructose 6-phosphate + Orthophosphate (R02731, EC 3.1.3.46). Catalysed by 6-phosphofructo-2-kinase / fructose-2,6-biphosphatase 3: 105368152.
D-Sorbitol <=> D-Fructose. D-Sorbitol + NAD+ <=> D-Fructose + NADH + H+ (R00875, EC 1.1.1.14). Catalysed by L-iditol 2-dehydrogenase: 105365848.
L-Fuconate => 2-Dehydro-3-deoxy-L-fuconate. L-Fuconate <=> 2-Dehydro-3-deoxy-L-fuconate + H2O (R03688, EC 4.2.1.68). Catalysed by L-fuconate dehydratase: 105368665.

This pathway is Fructose and mannose metabolism - Ceratosolen solmsi marchali (fig wasp).
KEGG pathway csol00051
Class: Metabolism > Carbohydrate metabolism

Modules complete in this genome
GDP-L-Fuc biosynthesis, GDP-Man => GDP-L-Fuc (M01016)
GDP-Man biosynthesis, Man => GDP-Man (M01015)
GDP-Man biosynthesis, Fru-6P => GDP-Man (M01000)
